MapMan bin: RNA biosynthesis > transcriptional regulation > NIN-like  transcription factor superfamily
Species: Lactuca sativa
Database: MapMan bin assignment (PLAZA 5.0)
Identifier: 15.5.6
Parent bin: RNA biosynthesis > transcriptional regulation
Child terms with annotated genes: RNA biosynthesis > transcriptional regulation > NIN-like  transcription factor superfamily > transcription factor (RKD) (4); RNA biosynthesis > transcriptional regulation > NIN-like  transcription factor superfamily > transcription factor (NLP) (10)

RNA biosynthesis > transcriptional regulation > NIN-like  transcription factor superfamily > transcription factor (RKD) (4):
Lsat_1_v5_gn_2_63101, Lsat_1_v5_gn_2_73400, Lsat_1_v5_gn_5_19641, Lsat_1_v5_gn_9_49721

RNA biosynthesis > transcriptional regulation > NIN-like  transcription factor superfamily > transcription factor (NLP) (10):
Lsat_1_v5_gn_8_26560, Lsat_1_v5_gn_5_52180, Lsat_1_v5_gn_2_4641, Lsat_1_v5_gn_8_120981, Lsat_1_v5_gn_4_70901, Lsat_1_v5_gn_5_52160, Lsat_1_v5_gn_3_111441, Lsat_1_v5_gn_4_70820, Lsat_1_v5_gn_6_8860, Lsat_1_v5_gn_4_70841
